Redox homeostasis > thiol-based redox regulation
Chlamydomonas reinhardtii, MapMan bin assignment (PLAZA 5.0)

Identifier: 10.4
Parent bin: Redox homeostasis
Child terms with annotated genes: Redox homeostasis > thiol-based redox regulation > thioredoxin reductase activities (5); Redox homeostasis > thiol-based redox regulation > peroxiredoxin activities (7); Redox homeostasis > thiol-based redox regulation > thioredoxin activities (14); Redox homeostasis > thiol-based redox regulation > methionine sulfoxide reductase activities (8)

Redox homeostasis > thiol-based redox regulation > thioredoxin reductase activities (5):
CHLRE_03g193950v5, CHLRE_07g355600v5, CHLRE_01g054150v5, CHLRE_16g687294v5, CHLRE_02g098850v5

Redox homeostasis > thiol-based redox regulation > peroxiredoxin activities (7):
- CHLRE_10g449550v5 (uncharacterized protein)
- CHLRE_02g114600v5 (uncharacterized protein)
- CHLRE_01g014350v5 (uncharacterized protein)
- CHLRE_10g422300v5 (uncharacterized protein)
- CHLRE_06g257601v5 (uncharacterized protein)
- CHLRE_17g743897v5 (uncharacterized protein)
- CHLRE_02g080900v5 (uncharacterized protein)

Redox homeostasis > thiol-based redox regulation > thioredoxin activities (14):
- CHLRE_01g052250v5 (uncharacterized protein)
- CHLRE_01g066552v5 (uncharacterized protein)
- CHLRE_02g093750v5 (uncharacterized protein)
- CHLRE_02g093800v5 (uncharacterized protein)
- CHLRE_02g094100v5 (uncharacterized protein)
- CHLRE_02g142800v5 (uncharacterized protein)
- CHLRE_03g157800v5 (uncharacterized protein)
- CHLRE_05g243050v5 (uncharacterized protein)
- CHLRE_05g248500v5 (uncharacterized protein)
- CHLRE_09g391900v5 (uncharacterized protein)
- CHLRE_10g446100v5 (uncharacterized protein)
- CHLRE_12g554850v5 (uncharacterized protein)
- CHLRE_14g624201v5 (uncharacterized protein)
- CHLRE_16g647534v5 (uncharacterized protein)

Redox homeostasis > thiol-based redox regulation > methionine sulfoxide reductase activities (8):
CHLRE_03g195850v5, CHLRE_14g615100v5, CHLRE_06g257650v5, CHLRE_01g042050v5, CHLRE_14g615000v5, CHLRE_10g464850v5, CHLRE_08g380300v5, CHLRE_01g012150v5
